One subsystem of 472705.4 (emmamglass/ProbioticsAndWomensHealth), a genome-scale metabolic model of Pantoea conspicua: 17 reactions and 19 genes.
The model file names no subsystems; reactions are grouped by the subsystem or pathway that their identifiers have in BiGG, VMH, KEGG or MetaCyc, so a group may be only a fragment of its pathway.
Gene identifiers with a prefix, such as pagc:BEE12_05090, appear to be sequence matches in KEGG and can belong to other species.

1. Aminodeoxychorismate Synthase, EC 2.6.1.85
   Chorismate + L-Glutamine <-> ADC + L-Glutamate  (cytosol)
   Genes: pagc:BEE12_05090 or roa:Pd630_LPD03332 or hco:LOKO_02855 or pva:Pvag_1585

2. 7,8-dihydrofolate synthetase, EC 6.3.2.12, 6.3.2.17
   ATP + L-Glutamate + Dihydropteroate -> ADP + Phosphate + H+ + Dihydrofolate  (cytosol)
   Genes: pagc:BEE12_01225

3. Aminodeoxychorismate Lyase, EC 4.1.3.38
   ADC -> Pyruvate + H+ + ABEE  (cytosol)
   Genes: pagc:BEE12_14240

4. (2-amino-4-hydroxy-7,8-dihydropteridin-6-yl)methyl-diphosphate:4-aminobenzoate 2-amino-4-hydroxydihydropteridine-6-methenyltransferase, EC 2.5.1.15
   ABEE + 2-Amino-4-hydroxy-6-hydroxymethyl-7-8-dihydropteridinediphosphate -> Dihydropteroate + PPi  (cytosol)
   Genes: pagc:BEE12_09270

5. 2-Amino-4-hydroxy-6-hydroxymethyl-7,8-dihydropteridine:4-, EC 2.5.1.15
   ABEE + 6-hydroxymethyl dihydropterin <-> H2O + Dihydropteroate  (cytosol)
   Genes: pagc:BEE12_09270

6. Molybdenum Cofactor Biosynthesis Protein 1, EC 4.1.99.18
   H2O + GTP -> 8-amino-2,12,12-trihydroxy-4,4a,5a,6,9,10,11,11a,12,12a-decahydro-[1,3,2]dioxaphosphinino[4',5':5,6]pyrano[3,2-g]pteridine 2-oxide + PPi + H+  (cytosol)
   Genes: mtuh:I917_06110 or pagg:AL522_10310 or aamb:D1866_01290

7. 7-carboxy-7-carbaguanine:ammonia ligase (ADP-forming), EC 6.3.4.20
   2-amino-4-oxo-4,7-dihydro-3H-pyrrolo[2,3-d]pyrimidine-5-carboxylate + ATP + NH3 -> 7-Cyano-7-deazaguanine + H2O + ADP + Phosphate + H+  (cytosol)
   Genes: pagc:BEE12_11610

8. Gtp 8,9-Hydrolase, EC 3.5.4.16
   H2O + GTP -> Formamidopyrimidine nucleoside triphosphate + H+  (cytosol)
   Genes: ruk:A4V00_00365 or pagg:AL522_17050

9. Formamidopyrimidine Nucleoside Triphosphate Amidohydrolase, EC 3.5.4.16
   H2O + Formamidopyrimidine nucleoside triphosphate <-> 2,5-Diaminopyrimidine nucleoside triphosphate + Formate + H+  (cytosol)
   Genes: ruk:A4V00_00365 or pagg:AL522_17050

10. 2,5-Diaminopyrimidine Nucleoside Triphosphate Mutase, EC 3.5.4.16
   2,5-Diaminopyrimidine nucleoside triphosphate <-> 2,5-Diamino-6-(5'-triphosphoryl-3',4'-trihydroxy-2'-oxopentyl)- amino-4-oxopyrimidine  (cytosol)
   Genes: ruk:A4V00_00365 or pagg:AL522_17050

11. 2-Amino-4-Hydroxy-6-(Erythro-1,2,3-Trihydroxypropyl) Dihydropteridine Triphosphate Hydrolase, EC 3.5.4.16
   2,5-Diamino-6-(5'-triphosphoryl-3',4'-trihydroxy-2'-oxopentyl)- amino-4-oxopyrimidine -> H2O + 7,8-Dihydroneopterin 3'-triphosphate  (cytosol)
   Genes: ruk:A4V00_00365 or pagg:AL522_17050

12. 2-Amino-4-Hydroxy-6-(Erythro-1,2,3-Trihydroxypropyl) Dihydropteridine Triphosphate Lyase, EC 4.2.3.12
   7,8-Dihydroneopterin 3'-triphosphate <-> Triphosphate + 6-Pyruvoyltetrahydropterin  (cytosol)
   Genes: pva:Pvag_2456

13. 7,8-Dihydroneopterin 3'-Triphosphate Acetaldehyde-Lyase (6-Carboxy-5,6,7,8-Tetrahydropterin And Triphosphate-Forming), EC 4.1.2.50
   H2O + 7,8-Dihydroneopterin 3'-triphosphate <-> 2-amino-4-oxo-3,4,5,6,7,8-hexahydropteridine-6-carboxylate + H+ + Acetaldehyde + Triphosphate  (cytosol)
   Genes: pva:Pvag_2456

14. 2-Amino-4-Hydroxy-6-(Erythro-1,2,3-Trihydroxypropyl) Dihydropteridine Triphosphate Phosphohydrolase (Alkaline Optimum), EC 3.1.3.1
   3 H2O + 7,8-Dihydroneopterin 3'-triphosphate -> 3 Phosphate + 2 H+ + Dihydroneopterin  (cytosol)
   Genes: llm:llmg_1854 or pdis:D8B20_10110

15. Dihydroneopterin Aldolase, EC 4.1.2.25
   Dihydroneopterin <-> 6-hydroxymethyl dihydropterin + Glycolaldehyde  (cytosol)
   Genes: pagc:BEE12_03915

16. 2-amino-4-hydroxy-6-hydroxymethyldihydropteridine diphosphokinase, EC 2.7.6.3
   ATP + 6-hydroxymethyl dihydropterin <-> AMP + 2 H+ + 2-Amino-4-hydroxy-6-hydroxymethyl-7-8-dihydropteridinediphosphate  (cytosol)
   Genes: pagg:AL522_07840

17. Dihydroneopterin triphosphate pyrophosphatase, EC 3.6.1.-, 3.6.1.67
   H2O + 7,8-Dihydroneopterin 3'-triphosphate -> Dihydroneopterin phosphate + PPi + H+  (cytosol)
   Genes: pva:Pvag_1670

Genes: pva:Pvag_2456, pagc:BEE12_05090, roa:Pd630_LPD03332, hco:LOKO_02855, pva:Pvag_1585, pagc:BEE12_03915, mtuh:I917_06110, pagg:AL522_10310, aamb:D1866_01290, llm:llmg_1854, pdis:D8B20_10110, pagc:BEE12_09270, pagc:BEE12_11610, pagg:AL522_07840, pagc:BEE12_14240, ruk:A4V00_00365, pagg:AL522_17050, pagc:BEE12_01225, pva:Pvag_1670

Subsystem: Folate biosynthesis